A KEGG organism pathway
Organism: Fervidobacterium nodosum (Prokaryotes > Bacteria > Thermotogota > Fervidobacterium)
Projected from a reference pathway through KEGG orthologs, so not all of it need apply to this organism.

## Genes
- Fnod_0832: DNA polymerase III, epsilon subunit [K02342; EC 2.7.7.7]
- Fnod_0984: DNA-directed DNA polymerase [K02337; EC 2.7.7.7]
- Fnod_1721: DNA polymerase III, alpha subunit [K03763; EC 2.7.7.7]
- Fnod_0277: DNA polymerase III, subunits gamma and tau [K02343; EC 2.7.7.7]
- Fnod_0411: DNA polymerase III gamma/tau subunits-like protein [K02341; EC 2.7.7.7]
- Fnod_0670: DNA polymerase III delta [K02340; EC 2.7.7.7]
- Fnod_1203: DNA polymerase III, beta subunit [K02338; EC 2.7.7.7]
- Fnod_0667: replicative DNA helicase [K02314; EC 5.6.2.3]
- Fnod_0432: DNA primase [K02316; EC 2.7.7.101]
- Fnod_0674: single-strand binding protein [K03111]
- Fnod_1633: hypothetical protein [K03469; EC 3.1.26.4]
- Fnod_0558: RNAse H family protein [K03469; EC 3.1.26.4]
- Fnod_1335: Ribonuclease H [K03470; EC 3.1.26.4]
- Fnod_0360: DNA polymerase I [K02335; EC 2.7.7.7]
- Fnod_0182: DNA ligase, NAD-dependent [K01972; EC 6.5.1.2]

This pathway is DNA replication - Fervidobacterium nodosum.
KEGG pathway fno03030
Class: Genetic Information Processing > Replication and repair
